Organism: Dyella thiooxydans. Proteins placed by automatic annotation (unreviewed entries).

Member: glycerol-3-phosphate dehydrogenase [NAD(P)(+)] (EC 1.1.1.94); glycerol-3-phosphate dehydrogenase (NAD(+)) (EC 1.1.1.8). Genes: gpsA (ATSB10_26110, A0A161JXI0)
  sn-glycerol 3-phosphate + NAD(+) = dihydroxyacetone phosphate + NADH + H(+) [RHEA:11092]
  sn-glycerol 3-phosphate + NADP(+) = dihydroxyacetone phosphate + NADPH + H(+) [RHEA:11096]

Pathway: glycerophospholipid metabolism (membrane lipid metabolism) in Dyella thiooxydans.
